Organism: Kwoniella heveanensis BCC8398. Proteins placed by automatic annotation (unreviewed entries).

Other members. Genes: I316_07404 (A0A1B9GJ11), I316_02727 (A0A1B9GXC6)

Pathway: protein sumoylation (protein modification) in Kwoniella heveanensis BCC8398.
